A KEGG organism pathway
Organism: Parasteatoda tepidariorum (common house spider) (Eukaryotes > Animals > other Arthropods > Chelicerates)
Derived from the reference map by orthology, which does not show that the pathway is active here.

## Reactions
Lc3Cer => Lc4Cer. UDP-D-galactose + Lc3Cer <=> UDP + Lc4Cer (R06006, EC 2.4.1.86). Catalysed by beta-1,3-galactosyltransferase 1: 107446830, 107455139, 107455323.
Lc4Cer => IV2Fuc-Lc4Cer. GDP-L-fucose + Lc4Cer <=> GDP + IV2Fuc-Lc4Cer (R06156, EC 2.4.1.69). Catalysed by galactoside 2-L-fucosyltransferase 1/2: 107436408, 107453824, 107453825.
(Gal)3 (Glc)1 (GlcNAc)1 (Cer)1 => Type IB glycolipid. GDP-L-fucose + G00038 <=> GDP + Type IB glycolipid (R06170, EC 2.4.1.69). Catalysed by galactoside 2-L-fucosyltransferase 1/2: 107436408, 107453824, 107453825.
nLc6Cer => VI2Fuc-nLc6. GDP-L-fucose + nLc6Cer <=> GDP + VI2Fuc-nLc6 (R06035, EC 2.4.1.69). Catalysed by galactoside 2-L-fucosyltransferase 1/2: 107436408, 107453824, 107453825.
IV3Gala-nLc4-Cer => Type II B antigen. GDP-L-fucose + IV3Gala-nLc4-Cer <=> GDP + Type II B antigen (R06027, EC 2.4.1.-). Catalysed by galactoside 2-L-fucosyltransferase 1/2: 107436408, 107453824, 107453825.
Paragloboside => IV2Fuc-nLc4Cer. GDP-L-fucose + Paragloboside <=> GDP + IV2Fuc-nLc4Cer (R06024, EC 2.4.1.69). Catalysed by galactoside 2-L-fucosyltransferase 1/2: 107436408, 107453824, 107453825.
Paragloboside => IV4Gala-nLc4-Cer. UDP-D-galactose + Paragloboside <=> UDP + IV4Gala-nLc4-Cer (R11375, EC 2.4.1.228). Catalysed by lactosylceramide 4-alpha-galactosyltransferase: 107445145.
Gal-TypeIIA glycolipid => Type IIIH glycolipid. GDP-L-fucose + Gal-TypeIIA glycolipid <=> GDP + Type IIIH glycolipid (R06031, EC 2.4.1.69). Catalysed by galactoside 2-L-fucosyltransferase 1/2: 107436408, 107453824, 107453825.
(Gal)4 (GalNAc)1 (Glc)1 (GlcNAc)2 (LFuc)1 (Cer)1 => (Gal)4 (GalNAc)1 (Glc)1 (GlcNAc)2 (LFuc)2 (Cer)1. GDP-L-fucose + G00073 <=> GDP + G00074 (R06041, EC 2.4.1.69). Catalysed by galactoside 2-L-fucosyltransferase 1/2: 107436408, 107453824, 107453825.
GDP-L-fucose + iso-nLc8Cer <=> GDP + Monofucosyllactoisooctaosylceramide (R06085, EC 2.4.1.69). Catalysed by galactoside 2-L-fucosyltransferase 1/2: 107436408, 107453824, 107453825.
GDP-L-fucose + Monofucosyllactoisooctaosylceramide <=> GDP + G00079 (R06086, EC 2.4.1.69). Catalysed by galactoside 2-L-fucosyltransferase 1/2: 107436408, 107453824, 107453825.
GDP-L-fucose + iso-nLc8Cer <=> GDP + Monofucosyllactoisooctaosylceramide (R06089, EC 2.4.1.69). Catalysed by galactoside 2-L-fucosyltransferase 1/2: 107436408, 107453824, 107453825.
GDP-L-fucose + Monofucosyllactoisooctaosylceramide <=> GDP + G00079 (R06090, EC 2.4.1.69). Catalysed by galactoside 2-L-fucosyltransferase 1/2: 107436408, 107453824, 107453825.

The pathway described above: Glycosphingolipid biosynthesis - lacto and neolacto series - Parasteatoda tepidariorum (common house spider)
KEGG pathway ptep00601
Class: Metabolism > Glycan biosynthesis and metabolism
